Organism: Cupriavidus agavae. Proteins placed by automatic annotation (unreviewed entries).

Sub-pathway: glutaryl-CoA from L-lysine
Step 6 of 6: dihydrolipoyllysine-residue succinyltransferase (EC 2.3.1.61). Genes: EV147_0889 (A0A4Q7S670)
  N(6)-[(R)-dihydrolipoyl]-L-lysyl-[protein] + succinyl-CoA = N(6)-[(R)-S(8)-succinyldihydrolipoyl]-L-lysyl-[protein] + CoA [RHEA:15213]

Pathway: L-lysine degradation via saccharopine pathway (amino-acid degradation) in Cupriavidus agavae.
